Protein sumoylation in Genlisea aurea

Class: Protein modification. Proteins placed by automatic annotation (unreviewed entries).

Other members. Genes: M569_14272 (S8C1G3), M569_00206 (S8EEW9)
